EMBL GEMs Buchnera aphidicola Aphis glycines BAg: Pentose phosphate pathway
Organism: Buchnera aphidicola Aphis glycines BAg
10 reactions and 9 genes.
The model file names no subsystems; reactions are grouped by the subsystem or pathway that their identifiers have in BiGG, VMH, KEGG or MetaCyc, so a group may be only a fragment of its pathway.

- D-Glucose 6-phosphate + NADP+ ⇌ 6-phospho-D-glucono-1,5-lactone + H+ + NADPH in the cytosol. Glucose 6-phosphate dehydrogenase (EC 1.1.1.49), encoded by WP_053940276.1.
- 6-phospho-D-glucono-1,5-lactone + H2O → 6-Phospho-D-gluconate + H+ in the cytosol. 6-phosphogluconolactonase (EC 3.1.1.31), encoded by WP_053940248.1.
- 6-Phospho-D-gluconate + NADP+ → CO2 + NADPH + D-Ribulose 5-phosphate in the cytosol. Phosphogluconate dehydrogenase (EC 1.1.1.44), encoded by WP_053940087.1.
- D-Ribulose 5-phosphate ⇌ D-Xylulose 5-phosphate in the cytosol. Ribulose 5-phosphate 3-epimerase (EC 5.1.3.1), encoded by WP_053940457.1.
- Alpha-D-Ribose 5-phosphate + D-Xylulose 5-phosphate ⇌ Glyceraldehyde 3-phosphate + Sedoheptulose 7-phosphate in the cytosol. Transketolase (EC 2.2.1.1), encoded by WP_053940074.1.
- Glyceraldehyde 3-phosphate + Sedoheptulose 7-phosphate ⇌ D-Erythrose 4-phosphate + D-Fructose 6-phosphate in the cytosol. Transaldolase (EC 2.2.1.2), encoded by WP_053940073.1.
- Sedoheptulose 1,7-bisphosphate ⇌ Dihydroxyacetone phosphate + D-Erythrose 4-phosphate in the cytosol. Sedoheptulose 1,7-bisphosphate D-glyceraldehyde-3-phosphate-lyase (EC 4.1.2.13), encoded by WP_053940382.1.
- D-Erythrose 4-phosphate + D-Xylulose 5-phosphate ⇌ D-Fructose 6-phosphate + Glyceraldehyde 3-phosphate in the cytosol. Transketolase (EC 2.2.1.1), encoded by WP_053940074.1.
- ATP + Sedoheptulose 7-phosphate → ADP + H+ + Sedoheptulose 1,7-bisphosphate in the cytosol. Phosphofructokinase (s7p) (EC 2.7.1.11), encoded by WP_053940261.1.
- Alpha-D-Ribose 5-phosphate ⇌ D-Ribulose 5-phosphate in the cytosol. Ribose-5-phosphate isomerase (EC 5.3.1.6), encoded by WP_053940349.1.

Genes: WP_053940382.1, WP_053940276.1, WP_053940087.1, WP_053940261.1, WP_053940248.1, WP_053940457.1, WP_053940349.1, WP_053940073.1, WP_053940074.1